# Photosynthesis > photophosphorylation > photosystem II > photosynthetic acclimation > acclimation factor activities > light-responsive regulatory protein (SEP)

Organism: Punica granatum
Source: MapMan bin assignment (PLAZA 5.0)

Genes assigned to this bin (4):
- PGR102G1777
- PGR004G1495
- PGR042G1228
- PGR142G1402

Identifier: 1.1.1.5.5.3
Parent bin: Photosynthesis > photophosphorylation > photosystem II > photosynthetic acclimation > acclimation factor activities
